C4 acid pathway in Carpinus fangiana

Class: Photosynthesis. Proteins placed by automatic annotation (unreviewed entries).

Member: glycine transaminase (EC 2.6.1.4); alanine--glyoxylate transaminase (EC 2.6.1.44). Genes: FH972_023399 (A0A5N6KV32), FH972_009201 (A0A5N6R4J1)
  glycine + 2-oxoglutarate = glyoxylate + L-glutamate [RHEA:14089]
  glyoxylate + L-alanine = glycine + pyruvate [RHEA:24248]
Other members. Genes: FH972_003462 (A0A5N6QLD8)
